Pathway: Butanoate metabolism - Lysobacter soli
KEGG pathway lsol00650
Organism: Lysobacter soli (Prokaryotes > Bacteria > other Gammaproteobacteria > Lysobacter)
The steps and any description are KEGG's general ones. This genome's genes are matched to them by orthology.
Class: Metabolism > Carbohydrate metabolism

[Ketone body biosynthesis, acetyl-CoA => acetoacetate/3-hydroxybutyrate/acetone (module M00088, partly present)]
(1) Acetyl-CoA <=> Acetoacetyl-CoA. 2 Acetyl-CoA <=> CoA + Acetoacetyl-CoA (R00238, EC 2.3.1.9). Catalysed by acetyl-CoA C-acetyltransferase: GOY17_18235, GOY17_11905.
(2) Acetoacetyl-CoA + Acetyl-CoA => (S)-3-Hydroxy-3-methylglutaryl-CoA. Reaction R01978. No gene is listed for this step.
(3) (S)-3-Hydroxy-3-methylglutaryl-CoA => Acetoacetate + Acetyl-CoA. (S)-3-Hydroxy-3-methylglutaryl-CoA <=> Acetyl-CoA + Acetoacetate (R01360, EC 4.1.3.4). Catalysed by hydroxymethylglutaryl-CoA lyase: GOY17_11965.
(4) Acetoacetate <=> (R)-3-Hydroxybutanoate. (R)-3-Hydroxybutanoate + NAD+ <=> Acetoacetate + NADH + H+ (R01361, EC 1.1.1.30). Catalysed by 3-hydroxybutyrate dehydrogenase: GOY17_14435.
(5) From the product of step 3: Acetoacetate => Acetone. Reaction R01366. No gene is listed for this step.

[Further reactions]
  Acetoacetate <=> Acetoacetyl-CoA. Succinyl-CoA + Acetoacetate <=> Succinate + Acetoacetyl-CoA (R00410, EC 2.8.3.5). Catalysed by 3-oxoacid CoA-transferase subunit A: GOY17_03525; 3-oxoacid CoA-transferase subunit B: GOY17_03530.
  Succinate <=> Fumarate. Quinone + Succinate <=> Hydroquinone + Fumarate (R02164, EC 1.3.5.1). Catalysed by succinate dehydrogenase flavoprotein subunit: GOY17_11320; succinate dehydrogenase iron-sulfur subunit: sdhB (GOY17_11315); succinate dehydrogenase cytochrome b subunit: sdhC (GOY17_11330); succinate dehydrogenase membrane anchor subunit: sdhD (GOY17_11325).
  Pyruvate => (S)-2-Acetolactate. (S)-2-Acetolactate + CO2 <=> 2 Pyruvate (R00226, EC 2.2.1.6). Catalysed by acetolactate synthase I/II/III large subunit: GOY17_16260; acetolactate synthase II small subunit: GOY17_16265.
  Crotonoyl-CoA <=> (S)-3-Hydroxybutanoyl-CoA. (S)-3-Hydroxybutanoyl-CoA <=> Crotonoyl-CoA + H2O (R03026, EC 4.2.1.150, 4.2.1.17). Catalysed by short-chain-enoyl-CoA hydratase: GOY17_06375; 3-hydroxyacyl-CoA dehydrogenase / enoyl-CoA hydratase / 3-hydroxybutyryl-CoA epimerase: GOY17_12570.
  (S)-3-Hydroxybutanoyl-CoA <=> Acetoacetyl-CoA. (S)-3-Hydroxybutanoyl-CoA + NAD+ <=> Acetoacetyl-CoA + NADH + H+ (R01975, EC 1.1.1.35). Catalysed by 3-hydroxyacyl-CoA dehydrogenase / enoyl-CoA hydratase / 3-hydroxybutyryl-CoA epimerase: GOY17_12570; 3-hydroxyacyl-CoA dehydrogenase: GOY17_08155.
  (S)-3-Hydroxybutanoyl-CoA <=> (R)-3-Hydroxybutanoyl-CoA (R03276, EC 5.1.2.3). Catalysed by 3-hydroxyacyl-CoA dehydrogenase / enoyl-CoA hydratase / 3-hydroxybutyryl-CoA epimerase: GOY17_12570.
  (R)-3-Hydroxybutanoyl-CoA <=> Acetoacetyl-CoA. (R)-3-Hydroxybutanoyl-CoA + NADP+ <=> Acetoacetyl-CoA + NADPH + H+ (R01977, EC 1.1.1.36). Catalysed by acetoacetyl-CoA reductase: phbB (GOY17_12285).
  (R)-3-Hydroxybutanoyl-CoA <=> Poly-beta-hydroxybutyrate. n (R)-3-Hydroxybutanoyl-CoA <=> Poly-beta-hydroxybutyrate + n CoA (R04254, EC 2.3.1.304). Catalysed by poly[(R)-3-hydroxyalkanoate] polymerase subunit PhaC: phaC (GOY17_07360); poly[(R)-3-hydroxyalkanoate] polymerase subunit PhaE: phaE (GOY17_07355).
  Poly-beta-hydroxybutyrate <=> (R)-3-((R)-3-Hydroxybutanoyloxy)butanoate. Poly-beta-hydroxybutyrate + H2O <=> Poly[(R)-3-hydroxybutanoate]x + (R)-3-((R)-3-Hydroxybutanoyloxy)butanoate (R05118, EC 3.1.1.75). Catalysed by poly(3-hydroxybutyrate) depolymerase: phaZ (GOY17_13645).
  (R)-3-((R)-3-Hydroxybutanoyloxy)butanoate <=> (R)-3-Hydroxybutanoate. (R)-3-((R)-3-Hydroxybutanoyloxy)butanoate + H2O <=> 2 (R)-3-Hydroxybutanoate (R00048, EC 3.1.1.22). Catalysed by hydroxybutyrate-dimer hydrolase: GOY17_07345.
  Succinyl-CoA <=> Succinate. Succinyl-CoA + Acetate <=> Acetyl-CoA + Succinate (R10343, EC 2.8.3.18). Catalysed by succinyl-CoA:acetate CoA-transferase: GOY17_00145.

[Compounds on the reference map, across all species]
Pyruvate; Acetyl-CoA; L-Glutamate; 2-Oxoglutarate; Succinate; Succinyl-CoA; Fumarate; Methanol; Butanoyl-CoA; Acetoacetate; Acetone; Succinate semialdehyde; Butanoic acid; Acetoacetyl-CoA; 4-Aminobutanoate; (S)-3-Hydroxy-3-methylglutaryl-CoA; (R)-Malate; Diacetyl; (R)-Acetoin; Crotonoyl-CoA; 4-Hydroxybutanoic acid; (R)-3-Hydroxybutanoate; (S)-3-Hydroxybutanoyl-CoA; Maleic acid; Butanal; (S)-Acetoin; Propan-2-ol; Vinylacetyl-CoA; Glutaconyl-1-CoA; Butanoylphosphate; 2-Hydroxyglutarate; (R,R)-Butane-2,3-diol; (S,S)-Butane-2,3-diol; 2-Hydroxyglutaryl-CoA; (R)-3-Hydroxybutanoyl-CoA; (R)-3-((R)-3-Hydroxybutanoyloxy)butanoate; (S)-2-Acetolactate; 1-Butanol; Poly-beta-hydroxybutyrate; 3-Butynoate; 3-Butyn-1-al; 3-Butyn-1-ol; 4-Hydroxybutyryl-CoA; Methyl acetate; meso-2,3-Butanediol; Propane; Butane

[Related pathways]
  Glycolysis / Gluconeogenesis; Citrate cycle (TCA cycle); Alanine, aspartate and glutamate metabolism; Arginine and proline metabolism; Pyruvate metabolism; Vitamin B6 metabolism
